Organism: Ctenopharyngodon idella. Proteins placed by automatic annotation (unreviewed entries).

Other members. Genes: SOCS3 (B2MVU7), SOCS2 (C9EA01), SOCS1 (D2KKQ0), CISH (D3Y197), M9QH86, Nrdp1 (A0A023HJ59), Keap1b (A0A0G2R327), A0A1S6K898, A0A1S6K8A3, A0A5B8YYF5

Pathway: protein ubiquitination (protein modification) in Ctenopharyngodon idella.
